Organism: Gallus gallus

Inferred computationally, by protein orthology, from the curated human pathway; names of forms and residue numbers follow that pathway's proteins.

Steps, following the curated links (steps without a link are placed after those that make their inputs):

1. CYP17A1 17-hydroxylates P4 to 17aHPROG
Inputs: P4 + NADPH + O2 + H+
Outputs: H2O + NADP+ + 17aHPROG
Takes place in: cytosol
Catalysed by: CYP17A1 [endoplasmic reticulum membrane], steroid 17-alpha-monooxygenase activity (EC 1.14.14.19, 1.14.14.32)
Where:
  P4 = progesterone
  17aHPROG = 17alpha-hydroxyprogesterone
References, PMID: 10406467
Next: step 2
Leads on, in another pathway, to: CYP21A2 oxidises 17HPROG

2. CYP17A1 cleaves 17aHPROG to ANDST
Inputs: NADPH + O2 + H+ + 17aHPROG
Outputs: CH3CHO + ANDST + H2O + NADP+
Takes place in: cytosol
Catalysed by: CYP17A1 [endoplasmic reticulum membrane], steroid 17-alpha-monooxygenase activity (EC 1.14.14.19, 1.14.14.32)
Where:
  CH3CHO = acetaldehyde
  ANDST = androst-4-ene-3,17-dione
References, PMID: 10406467
Next: step 3
Leads on, in another pathway, to: Androgens binds AR (in the HSP90 chaperone complex); CYP19A1 hydroxylates ANDST to E1

3. HSD17B3-like proteins reducde ANDST to TEST
Inputs: NADPH + H+ + ANDST
Outputs: TEST + NADP+
Takes place in: cytosol
Catalysed by: HSD17B3-like Proteins [endoplasmic reticulum membrane], testosterone dehydrogenase (NADP+) activity (EC 1.1.1.64)
Positive regulators: POMC(138-176)
Where:
  TEST = testosterone
  HSD17B3-like Proteins = any of HSD17B3, HSD17B12
References, PMID: 9536209, 2197970, 8547185, 8075637
Next: step 6, step 5, step 4
Leads on, in another pathway, to: Androgens binds AR (in the HSP90 chaperone complex); CYP19A1 hydroxylates TEST to EST17b

4. SRD5A2 dehydrogenates TEST to DHTEST
Inputs: NADPH + H+ + TEST
Outputs: DHTEST + NADP+
Takes place in: cytosol
Catalysed by: SRD5A2 [endoplasmic reticulum membrane], 3-oxo-5-alpha-steroid 4-dehydrogenase activity (EC 1.3.99.5)
Positive regulators: POMC(138-176)
Where:
  DHTEST = 17beta-hydroxy-5alpha-androstan-3-one
References, PMID: 9208814, 1944596, 9536209
Leads on, in another pathway, to: Androgens binds AR (in the HSP90 chaperone complex)

5. SRD5A1 dehydrogenates TEST to DHTEST
Inputs: NADPH + H+ + TEST
Outputs: DHTEST + NADP+
Takes place in: cytosol
Catalysed by: SRD5A1 [endoplasmic reticulum membrane], 3-oxo-5-alpha-steroid 4-dehydrogenase activity (EC 1.3.99.5)
Positive regulators: POMC(138-176)
References, PMID: 9536209, 2339109
Leads on, in another pathway, to: Androgens binds AR (in the HSP90 chaperone complex)

6. SRD5A3 dehydrogenates TEST to DHTEST
Inputs: NADPH + H+ + TEST
Outputs: DHTEST + NADP+
Takes place in: cytosol
Catalysed by: SRD5A3 [endoplasmic reticulum membrane], 3-oxo-5-alpha-steroid 4-dehydrogenase activity (EC 1.3.99.5)
Positive regulators: POMC(138-176)
References, PMID: 9536209, 17986282
Leads on, in another pathway, to: Androgens binds AR (in the HSP90 chaperone complex)

7. CYP17A1 17-hydroxylates PREG
Inputs: NADPH + O2 + H+ + PREG
Outputs: 17aHPREG + H2O + NADP+
Takes place in: cytosol
Catalysed by: CYP17A1 [endoplasmic reticulum membrane], steroid 17-alpha-monooxygenase activity (EC 1.14.14.19, 1.14.14.32)
Where:
  PREG = pregnenolone
  17aHPREG = 17alpha-hydroxypregnenolone
References, PMID: 10406467
Next: step 8

8. CYP17A1 cleaves 17aHPREG to DHA
Inputs: NADPH + O2 + H+ + 17aHPREG
Outputs: CH3CHO + DHEA + H2O + NADP+
Takes place in: cytosol
Catalysed by: CYP17A1 [endoplasmic reticulum membrane], steroid 17-alpha-monooxygenase activity (EC 1.14.14.19, 1.14.14.32)
Positive regulators: POMC(138-176)
Where:
  DHEA = dehydroepiandrosterone
References, PMID: 10406467, 9931027, 9536209

9. SRD5A2 binds SRD5A2 inhibitors
Inputs: SRD5A2 inhibitors [cytosol] + SRD5A2 [endoplasmic reticulum membrane]
Outputs: SRD5A2:SRD5A2 inhibitors [endoplasmic reticulum membrane]
Where:
  SRD5A2 inhibitors = any of azelaic acid, dutasteride, finasteride
  azelaic acid = azelaic acid [Guide to Pharmacology:7484]
  dutasteride = dutasteride [Guide to Pharmacology:7457]
  finasteride = finasteride [Guide to Pharmacology:6818]
  SRD5A2:SRD5A2 inhibitors = complex of SRD5A2 inhibitors, SRD5A2
References, PMID: 9871428, 19936164, 18318566, 3783591, 3207614, 19879888, 1279965, 1712709, 25961201, 2534550

Genes (7): CYP17A1, HSD17B12, HSD17B3, POMC, SRD5A1, SRD5A2, SRD5A3

Pathway: Androgen biosynthesis
Reactome R-GGA-193048; GO: androgen biosynthetic process (GO:0006702)

Parent pathway: Metabolism of steroid hormones

References, PMID: 12428201